MapMan bin: Cell cycle organisation > DNA replication > preinitiation > MCM replicative DNA helicase complex > component MCM4
Species: Trochodendron aralioides
Database: MapMan bin assignment (PLAZA 5.0)
Identifier: 13.2.1.2.3
Parent bin: Cell cycle organisation > DNA replication > preinitiation > MCM replicative DNA helicase complex

Genes assigned to this bin (1):
- TAR625G1409
